Pathway: C5-Branched dibasic acid metabolism - Brasilonema octagenarum
KEGG pathway box00660
Organism: Brasilonema octagenarum (Prokaryotes > Bacteria > Cyanobacteriota > Brasilonema)
Projected from a reference pathway through KEGG orthologs, so not all of it need apply to this organism.
Only part of this genome's gene assignments is listed here.
Class: Metabolism > Carbohydrate metabolism

[Reactions]
D-erythro-3-Methylmalate <=> 2-Oxobutanoate. 2-Oxobutanoate + CO2 + NADH + H+ <=> D-erythro-3-Methylmalate + NAD+ (R00994, EC 1.1.1.85). Catalysed by 3-isopropylmalate dehydrogenase: leuB (DP113_15415).
Pyruvate => (S)-2-Acetolactate. (S)-2-Acetolactate + CO2 <=> 2 Pyruvate (R00226, EC 2.2.1.6). Catalysed by acetolactate synthase I/III small subunit: DP113_04380.
